Pathway: Glutathione metabolism - Blastococcus saxobsidens
KEGG pathway bsd00480
Organism: Blastococcus saxobsidens (Prokaryotes > Bacteria > Actinomycetota > Blastococcus)
Derived from the reference map by orthology, which does not show that the pathway is active here.
Class: Metabolism > Metabolism of other amino acids

[Reactions]
L-Glutamate => gamma-L-Glutamyl-L-cysteine. ATP + L-Glutamate + L-Cysteine <=> ADP + Orthophosphate + gamma-L-Glutamyl-L-cysteine (R00894, EC 6.3.2.2). Catalysed by glutamate---cysteine ligase / carboxylate-amine ligase: BLASA_2656, BLASA_3632, BLASA_4175.
5-Oxoproline => L-Glutamate. ATP + 5-Oxoproline + 2 H2O <=> ADP + Orthophosphate + L-Glutamate (R00251, EC 3.5.2.9). Catalysed by 5-oxoprolinase (ATP-hydrolysing) subunit A: BLASA_0962.
Glutathione => Glutathione disulfide. Hydrogen peroxide + 2 Glutathione <=> Glutathione disulfide + 2 H2O (R00274, EC 1.11.1.9). Catalysed by glutathione peroxidase: btuE (BLASA_4753).
Cys-Gly => Glycine + L-Cysteine. Cys-Gly + H2O <=> L-Cysteine + Glycine (R00899, EC 3.4.11.1, 3.4.11.2). Catalysed by leucyl aminopeptidase: pepA (BLASA_2091); aminopeptidase N: pepN (BLASA_1336).
R-S-Cysteinylglycine => S-Substituted L-cysteine + Glycine. R-S-Cysteinylglycine + H2O <=> S-Substituted L-cysteine + Glycine (R04951, EC 3.4.11.1, 3.4.11.2). Catalysed by leucyl aminopeptidase: pepA; aminopeptidase N: pepN.
NADP+ => NADPH. Isocitrate + NADP+ <=> 2-Oxoglutarate + CO2 + NADPH + H+ (R00267, EC 1.1.1.42). Catalysed by isocitrate dehydrogenase: icd (BLASA_4208).
NADP+ => NADPH. 6-Phospho-D-gluconate + NADP+ <=> D-Ribulose 5-phosphate + CO2 + NADPH + H+ (R01528, EC 1.1.1.44). Catalysed by 6-phosphogluconate dehydrogenase: gndA (BLASA_0004).
NADP+ => NADPH. beta-D-Glucose 6-phosphate + NADP+ <=> D-Glucono-1,5-lactone 6-phosphate + NADPH + H+ (R02736, EC 1.1.1.363, 1.1.1.49). Catalysed by glucose-6-phosphate 1-dehydrogenase: zwf (BLASA_3230), BLASA_4951.
Putrescine => Spermidine. S-Adenosylmethioninamine + Putrescine <=> 5'-Methylthioadenosine + Spermidine (R01920, EC 2.5.1.16). Catalysed by spermidine synthase: speE (BLASA_2923).
Cadaverine => Aminopropylcadaverine. S-Adenosylmethioninamine + Cadaverine <=> 5'-Methylthioadenosine + Aminopropylcadaverine (R08359, EC 2.5.1.16). Catalysed by spermidine synthase: speE.
